Protein homeostasis > proteolysis > serine-type peptidase activities > S8-class protease (subtilisin) families > protease (SBT2)
Carpinus fangiana, MapMan bin assignment (PLAZA 5.0)

Identifier: 19.4.2.1.2
Parent bin: Protein homeostasis > proteolysis > serine-type peptidase activities > S8-class protease (subtilisin) families

Genes assigned to this bin (2):
- Cfa000165
- Cfa000758
